# Tyrosine metabolism - Luteimonas fraxinea
KEGG pathway lfx00350
Organism: Luteimonas fraxinea (Prokaryotes > Bacteria > other Gammaproteobacteria > Luteimonas)
Genes are placed on KEGG's reference pathway by orthology. The organism may not use every step.
Class: Metabolism > Amino acid metabolism

## Tyrosine degradation, tyrosine => homogentisate (module M00044, complete in this genome)
1. L-Tyrosine <=> 3-(4-Hydroxyphenyl)pyruvate. L-Tyrosine + 2-Oxoglutarate <=> 3-(4-Hydroxyphenyl)pyruvate + L-Glutamate (R00734, EC 2.6.1.1, 2.6.1.57, 2.6.1.9). Catalysed by aspartate aminotransferase: LU699_03595; histidinol-phosphate aminotransferase: hisC (LU699_15855); aromatic-amino-acid transaminase: LU699_08975.
2. 3-(4-Hydroxyphenyl)pyruvate => Homogentisate. 3-(4-Hydroxyphenyl)pyruvate + Oxygen <=> Homogentisate + CO2 (R02521, EC 1.13.11.27). Catalysed by 4-hydroxyphenylpyruvate dioxygenase: hppD (LU699_11685).
3. Homogentisate => 4-Maleylacetoacetate. Homogentisate + Oxygen <=> 4-Maleylacetoacetate (R02519, EC 1.13.11.5). Catalysed by homogentisate 1,2-dioxygenase: hmgA (LU699_11690).
4. 4-Maleylacetoacetate <=> 4-Fumarylacetoacetate (R03181, EC 5.2.1.2). Catalysed by maleylacetoacetate isomerase: maiA (LU699_11865).
5. 4-Fumarylacetoacetate => Acetoacetate + Fumarate. Acetoacetate + Fumarate <=> 4-Fumarylacetoacetate + H2O (R01364, EC 3.7.1.2). Catalysed by fumarylacetoacetate (FAA) hydrolase: LU699_11860.

## Further reactions
5-Carboxymethyl-2-hydroxymuconate <=> 5-Carboxy-2-oxohept-3-enedioate (R04379, EC 5.3.3.10). Catalysed by 5-carboxymethyl-2-hydroxymuconate isomerase: LU699_15970.
3-Fumarylpyruvate => Pyruvate + Fumarate. 3-Fumarylpyruvate + H2O <=> Fumarate + Pyruvate (R01085, EC 3.7.1.20). Catalysed by fumarylpyruvate hydrolase: LU699_12935.
3,4-Dihydroxyphenylethyleneglycol <=> 3,4-Dihydroxymandelaldehyde. 3,4-Dihydroxyphenylethyleneglycol + NAD+ <=> 3,4-Dihydroxymandelaldehyde + NADH + H+ (R04880, EC 1.1.1.1). Catalysed by S-(hydroxymethyl)glutathione dehydrogenase / alcohol dehydrogenase: LU699_07135.

## Modules complete in this genome
Tyrosine degradation, tyrosine => homogentisate (M00044)
